Phospholipid metabolism in Paraburkholderia antibiotica

Class: Lipid metabolism. Proteins placed by automatic annotation (unreviewed entries).

Member: acyl phosphate:glycerol-3-phosphate acyltransferase (EC 2.3.1.275). Genes: plsY (HHL14_00045, A0A7X9X0R3)
  an acyl phosphate + sn-glycerol 3-phosphate = a 1-acyl-sn-glycero-3-phosphate + phosphate [RHEA:34075]
Member: phosphate acyltransferase (EC 2.3.1.274). Genes: plsX (HHL14_01665, A0A7X9X1Y0)
  a fatty acyl-[ACP] + phosphate = an acyl phosphate + holo-[ACP] [RHEA:42292]
